A KEGG organism pathway
Organism: Pantholops hodgsonii (chiru) (Eukaryotes > Eukaryota > Metazoa > Chordata)
Derived from the reference map by orthology, which does not show that the pathway is active here.
Only part of this genome's gene assignments is listed here.

Genes:
- TGM1 (102339860): transglutaminase 1 [K05619; EC 2.3.2.13]

This pathway is Cornified envelope formation - Pantholops hodgsonii (chiru).
KEGG pathway phd04382
Class: Organismal Systems > Development and regeneration
